Organism: Caloramator proteoclasticus DSM 10124. Proteins placed by automatic annotation (unreviewed entries).

Sub-pathway: L-cysteine from L-serine
Step 1 of 2: serine O-acetyltransferase (EC 2.3.1.30). Genes: SAMN02746091_01100 (A0A1M4WA50)
  L-serine + acetyl-CoA = O-acetyl-L-serine + CoA [RHEA:24560]
Step 2 of 2: cysteine synthase (EC 2.5.1.47). Genes: SAMN02746091_01101 (A0A1M4WAA8)
  O-acetyl-L-serine + hydrogen sulfide = L-cysteine + acetate [RHEA:14829]

Pathway: L-cysteine biosynthesis (amino-acid biosynthesis) in Caloramator proteoclasticus DSM 10124.
